Thiamine diphosphate biosynthesis in Gossypium armourianum

Class: Cofactor biosynthesis. Proteins placed by automatic annotation (unreviewed entries).

Sub-pathway: 4-methyl-5-(2-phosphoethyl)-thiazole from 5-(2-hydroxyethyl)-4-methylthiazole
Step 1 of 1: hydroxyethylthiazole kinase (EC 2.7.1.50). Genes: Goarm_003604 (A0A7J9K470)
  5-(2-hydroxyethyl)-4-methylthiazole + ATP = 4-methyl-5-(2-phosphooxyethyl)-thiazole + ADP + H(+) [RHEA:24212]

Sub-pathway: thiamine phosphate from 4-amino-2-methyl-5-diphosphomethylpyrimidine and 4-methyl-5-(2-phosphoethyl)-thiazole
Step 1 of 1: thiamine phosphate synthase (EC 2.5.1.3). Genes: Goarm_000239 (A0A7J9K967)
  2-[(2R,5Z)-2-carboxy-4-methylthiazol-5(2H)-ylidene]ethyl phosphate + 4-amino-2-methyl-5-(diphosphooxymethyl)pyrimidine + 2 H(+) = thiamine phosphate + CO2 + diphosphate [RHEA:47844]
  2-(2-carboxy-4-methylthiazol-5-yl)ethyl phosphate + 4-amino-2-methyl-5-(diphosphooxymethyl)pyrimidine + 2 H(+) = thiamine phosphate + CO2 + diphosphate [RHEA:47848]
  4-methyl-5-(2-phosphooxyethyl)-thiazole + 4-amino-2-methyl-5-(diphosphooxymethyl)pyrimidine + H(+) = thiamine phosphate + diphosphate [RHEA:22328]
